A KEGG organism pathway
Organism: Mannheimia granulomatis (Prokaryotes > Bacteria > other Gammaproteobacteria > Mannheimia)
The steps and any description are KEGG's general ones. This genome's genes are matched to them by orthology.
Only part of this genome's gene assignments is listed here.

Genes
A4G16_05975: 6-phosphofructokinase 1 [K00850; EC 2.7.1.11]
A4G16_06010: ATP-dependent DNA helicase RecQ [K03654; EC 5.6.2.4]
A4G16_03300: ATP-dependent RNA helicase RhlB [K03732; EC 5.6.2.7]
A4G16_04780: ATP-dependent RNA helicase [K05592; EC 5.6.2.7]

The pathway described above: RNA degradation - Mannheimia granulomatis
KEGG pathway mgra03018
Class: Genetic Information Processing > Folding, sorting and degradation

The correct processing, quality control and turnover of cellular RNA molecules are critical to many aspects in the expression of genetic information. In eukaryotes, two major pathways of mRNA decay exist and both pathways are initiated by poly(A) shortening of the mRNA. In the 5' to 3' pathway, this is followed by decapping which then permits the 5' to 3' exonucleolytic degradation of transcripts. In the 3' to 5' pathway, the exosome, a large multisubunit complex, plays a key role. The exosome exists in archaeal cells, too. In bacteria, endoribonuclease E, a key enzyme involved in RNA decay and processing, organizes a protein complex called degradosome. RNase E or R interacts with the phosphate-dependent exoribonuclease polynucleotide phosphorylase, DEAD-box helicases, and additional factors in the RNA-degrading complex.
